Organism: Arcanobacterium haemolyticum DSM 20595. Proteins placed by automatic annotation (unreviewed entries).

Other members. Genes: lspA (Arch_0682, D7BNB7)

Pathway: lipoprotein biosynthesis (signal peptide cleavage) (protein modification) in Arcanobacterium haemolyticum DSM 20595.
